A KEGG organism pathway
Organism: Sideroxyarcus emersonii (Prokaryotes > Bacteria > Betaproteobacteria > Sideroxyarcus)
Derived from the reference map by orthology, which does not show that the pathway is active here.

Reaction sequence 1:
1) Pyruvate => (S)-2-Acetolactate. (S)-2-Acetolactate + CO2 <=> 2 Pyruvate (R00226, EC 2.2.1.6). Catalysed by acetolactate synthase I/II/III large subunit: MIZ01_0508, MIZ01_2142; acetolactate synthase I/III small subunit: MIZ01_2141.
2) (S)-2-Acetolactate <=> 3-Hydroxy-3-methyl-2-oxobutanoic acid (R05071, EC 1.1.1.86). Catalysed by ketol-acid reductoisomerase: MIZ01_2140.
3) 3-Hydroxy-3-methyl-2-oxobutanoic acid <=> (R)-2,3-Dihydroxy-3-methylbutanoate. (R)-2,3-Dihydroxy-3-methylbutanoate + NADP+ <=> 3-Hydroxy-3-methyl-2-oxobutanoic acid + NADPH + H+ (R04440, EC 1.1.1.86). Catalysed by ketol-acid reductoisomerase: MIZ01_2140.
* Alternative to steps 2-3: (S)-2-Acetolactate => (R)-2,3-Dihydroxy-3-methylbutanoate. (R)-2,3-Dihydroxy-3-methylbutanoate + NADP+ <=> (S)-2-Acetolactate + NADPH + H+ (R04439, EC 1.1.1.86). Catalysed by ketol-acid reductoisomerase: MIZ01_2140.
4) (R)-2,3-Dihydroxy-3-methylbutanoate => 3-Methyl-2-oxobutanoic acid. (R)-2,3-Dihydroxy-3-methylbutanoate <=> 3-Methyl-2-oxobutanoic acid + H2O (R04441, EC 4.2.1.9). Catalysed by dihydroxy-acid dehydratase: MIZ01_2464.
5) 3-Methyl-2-oxobutanoic acid => L-Valine. L-Valine + 2-Oxoglutarate <=> 3-Methyl-2-oxobutanoic acid + L-Glutamate (R01214, EC 2.6.1.42). Catalysed by branched-chain amino acid aminotransferase: MIZ01_1852.
6) New starting compound: 2-Oxobutanoate => (S)-2-Aceto-2-hydroxybutanoate. Pyruvate + 2-Oxobutanoate <=> (S)-2-Aceto-2-hydroxybutanoate + CO2 (R08648, EC 2.2.1.6). Catalysed by acetolactate synthase I/II/III large subunit: MIZ01_0508, MIZ01_2142; acetolactate synthase I/III small subunit: MIZ01_2141.
7) (S)-2-Aceto-2-hydroxybutanoate <=> (R)-3-Hydroxy-3-methyl-2-oxopentanoate (R05069, EC 1.1.1.86). Catalysed by ketol-acid reductoisomerase: MIZ01_2140.
8) (R)-3-Hydroxy-3-methyl-2-oxopentanoate <=> (R)-2,3-Dihydroxy-3-methylpentanoate. (R)-2,3-Dihydroxy-3-methylpentanoate + NADP+ <=> (R)-3-Hydroxy-3-methyl-2-oxopentanoate + NADPH + H+ (R05068, EC 1.1.1.86). Catalysed by ketol-acid reductoisomerase: MIZ01_2140.
9) (R)-2,3-Dihydroxy-3-methylpentanoate => (S)-3-Methyl-2-oxopentanoic acid. (R)-2,3-Dihydroxy-3-methylpentanoate <=> (S)-3-Methyl-2-oxopentanoic acid + H2O (R05070, EC 4.2.1.9). Catalysed by dihydroxy-acid dehydratase: MIZ01_2464.
10) (S)-3-Methyl-2-oxopentanoic acid => L-Isoleucine. L-Isoleucine + 2-Oxoglutarate <=> (S)-3-Methyl-2-oxopentanoic acid + L-Glutamate (R02199, EC 2.6.1.42). Catalysed by branched-chain amino acid aminotransferase: MIZ01_1852.

Reaction sequence 2:
1) 3-Methyl-2-oxobutanoic acid + Acetyl-CoA => alpha-Isopropylmalate. alpha-Isopropylmalate + CoA <=> Acetyl-CoA + 3-Methyl-2-oxobutanoic acid + H2O (R01213, EC 2.3.3.13). Catalysed by 2-isopropylmalate synthase: MIZ01_0673, MIZ01_1880.
2) alpha-Isopropylmalate <=> (2R,3S)-3-Isopropylmalate. alpha-Isopropylmalate <=> 2-Isopropylmaleate + H2O (R03968, EC 4.2.1.33). Catalysed by 3-isopropylmalate/(R)-2-methylmalate dehydratase large subunit: MIZ01_1879; 3-isopropylmalate/(R)-2-methylmalate dehydratase small subunit: MIZ01_1877. Then: (2R,3S)-3-Isopropylmalate <=> 2-Isopropylmaleate + H2O (R04001, EC 4.2.1.33). Catalysed by 3-isopropylmalate/(R)-2-methylmalate dehydratase large subunit: MIZ01_1879; 3-isopropylmalate/(R)-2-methylmalate dehydratase small subunit: MIZ01_1877.
3) (2R,3S)-3-Isopropylmalate => 4-Methyl-2-oxopentanoate. (2R,3S)-3-Isopropylmalate + NAD+ <=> (2S)-2-Isopropyl-3-oxosuccinate + NADH + H+ (R04426, EC 1.1.1.85). Catalysed by 3-isopropylmalate dehydrogenase: MIZ01_1876. Then: 4-Methyl-2-oxopentanoate + CO2 <=> (2S)-2-Isopropyl-3-oxosuccinate (R01652). Non-enzymatic.

Reaction sequence 3 (genes listed for only part of it):
1) Pyruvate => (R)-2-Methylmalate. Reaction R07399. No gene is listed for this step.
2) (R)-2-Methylmalate => 2-Methylmaleate. (R)-2-Methylmalate <=> 2-Methylmaleate + H2O (R03896, EC 4.2.1.35). Catalysed by 3-isopropylmalate/(R)-2-methylmalate dehydratase large subunit: MIZ01_1879; 3-isopropylmalate/(R)-2-methylmalate dehydratase small subunit: MIZ01_1877.
3) 2-Methylmaleate => D-erythro-3-Methylmalate. 2-Methylmaleate + H2O <=> D-erythro-3-Methylmalate (R03898, EC 4.2.1.35). Catalysed by 3-isopropylmalate/(R)-2-methylmalate dehydratase large subunit: MIZ01_1879; 3-isopropylmalate/(R)-2-methylmalate dehydratase small subunit: MIZ01_1877.
4) D-erythro-3-Methylmalate => 2-Oxobutanoate. 2-Oxobutanoate + CO2 + NADH + H+ <=> D-erythro-3-Methylmalate + NAD+ (R00994, EC 1.1.1.85). Catalysed by 3-isopropylmalate dehydrogenase: MIZ01_1876.

Further reactions:
* L-Threonine => 2-Oxobutanoate. L-Threonine <=> 2-Oxobutanoate + Ammonia (R00996, EC 4.3.1.19). Catalysed by threonine dehydratase: MIZ01_2514.
* 3-Methyl-2-oxobutanoic acid <=> L-Valine. L-Valine + Pyruvate <=> 3-Methyl-2-oxobutanoic acid + L-Alanine (R01215, EC 2.6.1.66). Catalysed by alanine-synthesizing transaminase: MIZ01_1972.
* L-Leucine <=> 4-Methyl-2-oxopentanoate. L-Leucine + 2-Oxoglutarate <=> 4-Methyl-2-oxopentanoate + L-Glutamate (R01090, EC 2.6.1.42). Catalysed by branched-chain amino acid aminotransferase: MIZ01_1852.

Compounds on the reference map, across all species:
Pyruvate; Acetyl-CoA; 2-Oxobutanoate; L-Leucine; 3-Methyl-2-oxobutanoic acid; L-Valine; L-Threonine; 4-Methyl-2-oxopentanoate; L-Isoleucine; (S)-3-Methyl-2-oxopentanoic acid; 2-Methylmaleate; alpha-Isopropylmalate; (R)-2-Methylmalate; 2-Isopropylmaleate; 3-Hydroxy-3-methyl-2-oxobutanoic acid; (2S)-2-Isopropyl-3-oxosuccinate; (R)-2,3-Dihydroxy-3-methylbutanoate; (2R,3S)-3-Isopropylmalate; (S)-2-Aceto-2-hydroxybutanoate; (R)-2,3-Dihydroxy-3-methylpentanoate; (S)-2-Acetolactate; D-erythro-3-Methylmalate; (R)-3-Hydroxy-3-methyl-2-oxopentanoate

This pathway is Valine, leucine and isoleucine biosynthesis - Sideroxyarcus emersonii.
KEGG pathway seme00290
Class: Metabolism > Amino acid metabolism

Modules complete in this genome:
* Valine/isoleucine biosynthesis, pyruvate => valine / 2-oxobutanoate => isoleucine (M00019)
* Isoleucine biosynthesis, threonine => 2-oxobutanoate => isoleucine (M00570)
* Leucine biosynthesis, 2-oxoisovalerate => 2-oxoisocaproate (M00432)

Related pathways:
* Glycine, serine and threonine metabolism; Valine, leucine and isoleucine degradation; Pyruvate metabolism
